Pathway: Pyrimidine metabolism - Isoptericola halotolerans
KEGG pathway iha00240
Organism: Isoptericola halotolerans (Prokaryotes > Bacteria > Actinomycetota > Isoptericola)
Genes are placed on KEGG's reference pathway by orthology. The organism may not use every step.
Only part of this genome's gene assignments is listed here.
Class: Metabolism > Nucleotide metabolism

## Pyrimidine deoxyribonucleotide biosynthesis, UDP => dTTP (module M00938, complete in this genome)
Step 1: UDP => dUDP. dUDP + Thioredoxin disulfide + H2O <=> Thioredoxin + UDP (R02018, EC 1.17.4.1). Catalysed by ribonucleoside-diphosphate reductase alpha chain: nrdE (UQW22_11215); ribonucleoside-diphosphate reductase beta chain: nrdF (UQW22_11220).
Step 2: dUDP <=> dUTP. ATP + dUDP <=> ADP + dUTP (R02331, EC 2.7.4.6). Catalysed by nucleoside-diphosphate kinase: ndk (UQW22_16940).
Step 3: dUTP => dUMP. dUTP + H2O <=> dUMP + Diphosphate (R02100, EC 3.6.1.23). Catalysed by dUTP diphosphatase: dut (UQW22_13740).
Step 4: dUMP => dTMP. Reaction R02101 or R06613.
Step 5: dTMP => dTDP. ATP + dTMP <=> ADP + dTDP (R02094, EC 2.7.4.9). Catalysed by dTMP kinase: tmk (UQW22_02200).
Step 6: dTDP <=> dTTP. ATP + dTDP <=> ADP + dTTP (R02093, EC 2.7.4.6). Catalysed by nucleoside-diphosphate kinase: ndk.

## Deoxyribonucleotide biosynthesis, ADP/GDP/CDP/UDP => dATP/dGTP/dCTP/dUTP (module M00053, complete in this genome)
Step 1: ADP => dADP. dADP + Thioredoxin disulfide + H2O <=> Thioredoxin + ADP (R02017, EC 1.17.4.1). Catalysed by ribonucleoside-diphosphate reductase alpha chain: nrdE; ribonucleoside-diphosphate reductase beta chain: nrdF.
Step 2: dADP => dATP. ATP + dADP <=> ADP + dATP (R01137, EC 2.7.4.6). Catalysed by nucleoside-diphosphate kinase: ndk.
Step 3: New starting compound: GDP => dGDP. dGDP + Thioredoxin disulfide + H2O <=> GDP + Thioredoxin (R02019, EC 1.17.4.1). Catalysed by ribonucleoside-diphosphate reductase alpha chain: nrdE; ribonucleoside-diphosphate reductase beta chain: nrdF.
Step 4: dGDP => dGTP. ATP + dGDP <=> ADP + dGTP (R01857, EC 2.7.4.6). Catalysed by nucleoside-diphosphate kinase: ndk.
Step 5: New starting compound: CDP => dCDP. dCDP + Thioredoxin disulfide + H2O <=> Thioredoxin + CDP (R02024, EC 1.17.4.1). Catalysed by ribonucleoside-diphosphate reductase alpha chain: nrdE; ribonucleoside-diphosphate reductase beta chain: nrdF.
Step 6: dCDP <=> dCTP. ATP + dCDP <=> ADP + dCTP (R02326, EC 2.7.4.6). Catalysed by nucleoside-diphosphate kinase: ndk.
Step 7: New starting compound: UDP => dUDP. Reaction R02018 (nrdE, nrdF), as in step 1 of module M00938.
Step 8: dUDP <=> dUTP. Reaction R02331 (ndk), as in step 2 of module M00938.

## Pyrimidine ribonucleotide biosynthesis, UMP => UDP/UTP,CDP/CTP (module M00052, partly present)
Step 1: UMP <=> UDP. ATP + UMP <=> ADP + UDP (R00158, EC 2.7.4.22). Catalysed by uridylate kinase: pyrH (UQW22_16820).
Step 2: UDP <=> UTP. ATP + UDP <=> ADP + UTP (R00156, EC 2.7.4.6). Catalysed by nucleoside-diphosphate kinase: ndk.
Step 3: UTP => CTP. Reaction R00571 or R00573.
Step 4: CTP <=> CDP. ATP + CDP <=> ADP + CTP (R00570, EC 2.7.4.6). Catalysed by nucleoside-diphosphate kinase: ndk.

## Further reactions
- 5,6-Dihydrouracil <=> 3-Ureidopropionate. 5,6-Dihydrouracil + H2O <=> 3-Ureidopropionate (R02269, EC 3.5.2.2). Catalysed by dihydropyrimidinase: hydA (UQW22_17035).
- (R)-5,6-Dihydrothymine <=> (R)-3-Ureidoisobutyrate. (R)-5,6-Dihydrothymine + H2O <=> (R)-3-Ureidoisobutyrate (R03055, EC 3.5.2.2). Catalysed by dihydropyrimidinase: hydA.
- L-Glutamine => Carbamoyl phosphate. 2 ATP + L-Glutamine + HCO3- + H2O <=> 2 ADP + Orthophosphate + L-Glutamate + Carbamoyl phosphate (R00575, EC 6.3.5.5). Catalysed by carbamoyl-phosphate synthase large subunit: carB (UQW22_14415); carbamoyl-phosphate synthase small subunit: carA (UQW22_14410).
- N-Carbamoyl-L-aspartate <=> (S)-Dihydroorotate. (S)-Dihydroorotate + H2O <=> N-Carbamoyl-L-aspartate (R01993, EC 3.5.2.3). Catalysed by dihydroorotase: UQW22_14400.
- Orotate + 5-Phospho-alpha-D-ribose 1-diphosphate <=> Orotidine 5'-phosphate. Orotidine 5'-phosphate + Diphosphate <=> Orotate + 5-Phospho-alpha-D-ribose 1-diphosphate (R01870, EC 2.4.2.10). Catalysed by orotate phosphoribosyltransferase: pyrE (UQW22_03060).
- Orotidine 5'-phosphate => UMP. Orotidine 5'-phosphate <=> UMP + CO2 (R00965, EC 4.1.1.23). Catalysed by orotidine-5'-phosphate decarboxylase: pyrF (UQW22_14420).
- Uracil => UMP. UMP + Diphosphate <=> Uracil + 5-Phospho-alpha-D-ribose 1-diphosphate (R00966, EC 2.4.2.9). Catalysed by uracil phosphoribosyltransferase: upp (UQW22_07660); pyrimidine operon attenuation protein / uracil phosphoribosyltransferase: pyrR (UQW22_14390).
- dUMP => dUDP. ATP + dUMP <=> ADP + dUDP (R02098, EC 2.7.4.9). Catalysed by dTMP kinase: tmk.
- Deoxyuridine => dUMP. ATP + Deoxyuridine <=> ADP + dUMP (R02099, EC 2.7.1.21). Catalysed by thymidine kinase: UQW22_01685.
- Thymidine => dTMP. ATP + Thymidine <=> ADP + dTMP (R01567, EC 2.7.1.21). Catalysed by thymidine kinase: UQW22_01685.
- CMP <=> CDP. ATP + CMP <=> ADP + CDP (R00512, EC 2.7.4.25). Catalysed by CMP/dCMP kinase: cmk (UQW22_15100).
- dCMP <=> dCDP. ATP + dCMP <=> ADP + dCDP (R01665, EC 2.7.4.25). Catalysed by CMP/dCMP kinase: cmk.
- 2'-Deoxy-5-hydroxymethylcytidine-5'-diphosphate => 2'-Deoxy-5-hydroxymethylcytidine-5'-triphosphate. 2'-Deoxy-5-hydroxymethylcytidine-5'-diphosphate + ATP <=> 2'-Deoxy-5-hydroxymethylcytidine-5'-triphosphate + ADP (R00139, EC 2.7.4.6). Catalysed by nucleoside-diphosphate kinase: ndk.
- dCTP => dUTP. dCTP + H2O <=> dUTP + Ammonia (R02325, EC 3.5.4.13). Catalysed by dCTP deaminase: dcd (UQW22_03190).

## Modules complete in this genome
- Deoxyribonucleotide biosynthesis, ADP/GDP/CDP/UDP => dATP/dGTP/dCTP/dUTP (M00053)
- Pyrimidine deoxyribonucleotide biosynthesis, UDP => dTTP (M00938)
